Organism: Caldimonas thermodepolymerans. Proteins placed by automatic annotation (unreviewed entries).

Sub-pathway: 1-deoxy-D-xylulose 5-phosphate from D-glyceraldehyde 3-phosphate and pyruvate
Step 1 of 1: 1-deoxy-D-xylulose-5-phosphate synthase (EC 2.2.1.7). Genes: dxs (C1702_01165, A0A2S5T9K8)
  D-glyceraldehyde 3-phosphate + pyruvate + H(+) = 1-deoxy-D-xylulose 5-phosphate + CO2 [RHEA:12605]

Pathway: 1-deoxy-D-xylulose 5-phosphate biosynthesis (metabolic intermediate biosynthesis) in Caldimonas thermodepolymerans.
